L-histidine biosynthesis in Geodermatophilus tzadiensis

Class: Amino-acid biosynthesis. Proteins placed by automatic annotation (unreviewed entries).

Sub-pathway: L-histidine from 5-phospho-alpha-D-ribose 1-diphosphate
Step 1 of 9: ATP phosphoribosyltransferase (EC 2.4.2.17). Genes: hisG (LY71_103277, A0A2T0TYJ1)
  1-(5-phospho-beta-D-ribosyl)-ATP + diphosphate = 5-phospho-alpha-D-ribose 1-diphosphate + ATP [RHEA:18473]
Step 2 of 9: phosphoribosyl-ATP diphosphatase (EC 3.6.1.31). Genes: LY71_103276 (A0A2T0TYF0)
  1-(5-phospho-beta-D-ribosyl)-ATP + H2O = 1-(5-phospho-beta-D-ribosyl)-5'-AMP + diphosphate + H(+) [RHEA:22828]
Step 3 of 9: phosphoribosyl-AMP cyclohydrolase (EC 3.5.4.19); phosphoribosyl-ATP diphosphatase (EC 3.6.1.31). Genes: hisI (LY71_103153, A0A2T0TY50)
  1-(5-phospho-beta-D-ribosyl)-5'-AMP + H2O = 1-(5-phospho-beta-D-ribosyl)-5-[(5-phospho-beta-D-ribosylamino)methylideneamino]imidazole-4-carboxamide [RHEA:20049]
  1-(5-phospho-beta-D-ribosyl)-ATP + H2O = 1-(5-phospho-beta-D-ribosyl)-5'-AMP + diphosphate + H(+) [RHEA:22828]
Step 4 of 9: 1-(5-phosphoribosyl)-5-[(5-phosphoribosylamino)methylideneamino]imidazole-4-carboxamide isomerase (EC 5.3.1.16). Genes: hisA (LY71_103143, A0A2T0TY41)
  1-(5-phospho-beta-D-ribosyl)-5-[(5-phospho-beta-D-ribosylamino)methylideneamino]imidazole-4-carboxamide = 5-[(5-phospho-1-deoxy-D-ribulos-1-ylimino)methylamino]-1-(5-phospho-beta-D-ribosyl)imidazole-4-carboxamide [RHEA:15469]
Step 5 of 9: imidazole glycerol-phosphate synthase (EC 4.3.2.10). Genes: hisF (LY71_103145, A0A2T0TY19)
  5-[(5-phospho-1-deoxy-D-ribulos-1-ylimino)methylamino]-1-(5-phospho-beta-D-ribosyl)imidazole-4-carboxamide + L-glutamine = D-erythro-1-(imidazol-4-yl)glycerol 3-phosphate + 5-amino-1-(5-phospho-beta-D-ribosyl)imidazole-4-carboxamide + L-glutamate + H(+) [RHEA:24793]
Step 5 of 9: imidazole glycerol-phosphate synthase (EC 4.3.2.10); glutaminase (EC 3.5.1.2). Genes: hisH (LY71_103125, A0A2T0TXZ3)
  5-[(5-phospho-1-deoxy-D-ribulos-1-ylimino)methylamino]-1-(5-phospho-beta-D-ribosyl)imidazole-4-carboxamide + L-glutamine = D-erythro-1-(imidazol-4-yl)glycerol 3-phosphate + 5-amino-1-(5-phospho-beta-D-ribosyl)imidazole-4-carboxamide + L-glutamate + H(+) [RHEA:24793]
  L-glutamine + H2O = L-glutamate + NH4(+) [RHEA:15889]
Step 6 of 9: imidazoleglycerol-phosphate dehydratase (EC 4.2.1.19). Genes: hisB (LY71_103122, A0A2T0TY36)
  D-erythro-1-(imidazol-4-yl)glycerol 3-phosphate = 3-(imidazol-4-yl)-2-oxopropyl phosphate + H2O [RHEA:11040]
Step 7 of 9: histidinol-phosphate transaminase (EC 2.6.1.9). Genes: hisC (LY71_103121, A0A2T0TY13)
  L-histidinol phosphate + 2-oxoglutarate = 3-(imidazol-4-yl)-2-oxopropyl phosphate + L-glutamate [RHEA:23744]
Step 8 of 9: histidinol-phosphatase (EC 3.1.3.15). Genes: LY71_112167 (A0A2T0TQ90)
  L-histidinol phosphate + H2O = L-histidinol + phosphate [RHEA:14465]
Step 9 of 9: histidinol dehydrogenase (EC 1.1.1.23). Genes: hisD (LY71_103120, A0A2T0TY18)
  L-histidinol + 2 NAD(+) + H2O = L-histidine + 2 NADH + 3 H(+) [RHEA:20641]
